Organism: Lactuca sativa
Source: MapMan bin assignment (PLAZA 5.0)

Genes assigned to this bin (4):
Lsat_1_v5_gn_2_108360, Lsat_1_v5_gn_4_185460, Lsat_1_v5_gn_1_108760, Lsat_1_v5_gn_9_70441

MapMan bin: Cell cycle organisation > mitosis and meiosis > sister chromatid separation > cohesin regulator complex > mitotic-specific Kleisin-type component SCC1
Identifier: 13.3.4.1.3
Parent bin: Cell cycle organisation > mitosis and meiosis > sister chromatid separation > cohesin regulator complex
